Peptide metabolism in Staphylococcus pasteuri BAB3
Subsystem of AGORA2 Staphylococcus pasteuri BAB3, a genome-scale metabolic model of Staphylococcus pasteuri BAB3, version 2.01. It holds 18 reactions and 3 genes.

- L-alanyl-L-aspartate + H2O ⇌ L-alanine + L-aspartate in the cytosol. Hydrolysis of L-alanyl-L-aspartate (EC 3.4.11.23), encoded by Staphylococcus_pasteuri_BAB3__.RAST.CDS.2422 or Staphylococcus_pasteuri_BAB3__.RAST.CDS.564 or Staphylococcus_pasteuri_BAB3__.RAST.CDS.1120. MetaNetX MNXR63966.
- L-alanyl-L-glutamine + H2O ⇌ L-alanine + L-glutamine in the cytosol. Hydrolysis of L-alanyl-L-glutamine (EC 3.4.11.23), encoded by Staphylococcus_pasteuri_BAB3__.RAST.CDS.2422 or Staphylococcus_pasteuri_BAB3__.RAST.CDS.564 or Staphylococcus_pasteuri_BAB3__.RAST.CDS.1120. MetaNetX MNXR63967.
- L-alanyl-L-glutamate + H2O ⇌ L-alanine + L-glutamate in the cytosol. Hydrolysis of L-alanyl-L-glutamate (EC 3.4.11.23), encoded by Staphylococcus_pasteuri_BAB3__.RAST.CDS.2422 or Staphylococcus_pasteuri_BAB3__.RAST.CDS.564 or Staphylococcus_pasteuri_BAB3__.RAST.CDS.1120. MetaNetX MNXR46338.
- L-alanylglycine + H2O ⇌ L-alanine + Glycine in the cytosol. Hydrolysis of L-alanylglycine (EC 3.4.11.23), encoded by Staphylococcus_pasteuri_BAB3__.RAST.CDS.2422 or Staphylococcus_pasteuri_BAB3__.RAST.CDS.564 or Staphylococcus_pasteuri_BAB3__.RAST.CDS.1120. MetaNetX MNXR63968.
- L-alanyl-L-histidine + H2O ⇌ L-alanine + L-histidine in the cytosol. Hydrolysis of L-alanyl-L-histidine (EC 3.4.11.23), encoded by Staphylococcus_pasteuri_BAB3__.RAST.CDS.2422 or Staphylococcus_pasteuri_BAB3__.RAST.CDS.564 or Staphylococcus_pasteuri_BAB3__.RAST.CDS.1120. MetaNetX MNXR63969.
- L-alanyl-L-leucine + H2O ⇌ L-alanine + L-leucine in the cytosol. Hydrolysis of L-alanyl-L-leucine (EC 3.4.11.23), encoded by Staphylococcus_pasteuri_BAB3__.RAST.CDS.2422 or Staphylococcus_pasteuri_BAB3__.RAST.CDS.564 or Staphylococcus_pasteuri_BAB3__.RAST.CDS.1120. MetaNetX MNXR14387.
- L-alanyl-L-threonine + H2O ⇌ L-alanine + L-threonine in the cytosol. Hydrolysis of L-alanyl-L-threonine (EC 3.4.11.23), encoded by Staphylococcus_pasteuri_BAB3__.RAST.CDS.2422 or Staphylococcus_pasteuri_BAB3__.RAST.CDS.564 or Staphylococcus_pasteuri_BAB3__.RAST.CDS.1120. MetaNetX MNXR80879.
- H2O + L-methionyl-L-alanine ⇌ L-alanine + L-methionine in the cytosol. Hydrolysis of L-methionyl-L-alanine (EC 3.4.11.23), encoded by Staphylococcus_pasteuri_BAB3__.RAST.CDS.2422 or Staphylococcus_pasteuri_BAB3__.RAST.CDS.564 or Staphylococcus_pasteuri_BAB3__.RAST.CDS.1120. MetaNetX MNXR80876.
- Glycyl-L-methionine + H2O ⇌ Glycine + L-methionine in the cytosol. Hydrolysis of Glycyl-L-methionine (EC 3.4.11.23), encoded by Staphylococcus_pasteuri_BAB3__.RAST.CDS.2422 or Staphylococcus_pasteuri_BAB3__.RAST.CDS.564 or Staphylococcus_pasteuri_BAB3__.RAST.CDS.1120. MetaNetX MNXR63965.
- Glycyl-L-asparagine + H2O ⇌ L-asparagine + Glycine in the cytosol. Hydrolysis of Glycyl-L-asparagine (EC 3.4.11.23), encoded by Staphylococcus_pasteuri_BAB3__.RAST.CDS.2422 or Staphylococcus_pasteuri_BAB3__.RAST.CDS.564 or Staphylococcus_pasteuri_BAB3__.RAST.CDS.1120. MetaNetX MNXR63971.
- Glycyl-L-aspartate + H2O ⇌ L-aspartate + Glycine in the cytosol. Hydrolysis of Glycyl-L-aspartate (EC 3.4.11.23), encoded by Staphylococcus_pasteuri_BAB3__.RAST.CDS.2422 or Staphylococcus_pasteuri_BAB3__.RAST.CDS.564 or Staphylococcus_pasteuri_BAB3__.RAST.CDS.1120. MetaNetX MNXR63975.
- Glycyl-L-glutamine + H2O ⇌ L-glutamine + Glycine in the cytosol. Hydrolysis of Glycyl-L-glutamine (EC 3.4.11.23), encoded by Staphylococcus_pasteuri_BAB3__.RAST.CDS.2422 or Staphylococcus_pasteuri_BAB3__.RAST.CDS.564 or Staphylococcus_pasteuri_BAB3__.RAST.CDS.1120. MetaNetX MNXR63972.
- Glycyl-L-glutamate + H2O ⇌ L-glutamate + Glycine in the cytosol. Hydrolysis of Glycyl-L-glutamate (EC 3.4.11.23), encoded by Staphylococcus_pasteuri_BAB3__.RAST.CDS.2422 or Staphylococcus_pasteuri_BAB3__.RAST.CDS.564 or Staphylococcus_pasteuri_BAB3__.RAST.CDS.1120. MetaNetX MNXR63973.
- Glycylleucine + H2O ⇌ Glycine + L-leucine in the cytosol. Hydrolysis of Glycylleucine (EC 3.4.11.2), encoded by Staphylococcus_pasteuri_BAB3__.RAST.CDS.2422 or Staphylococcus_pasteuri_BAB3__.RAST.CDS.564 or Staphylococcus_pasteuri_BAB3__.RAST.CDS.1120. MetaNetX MNXR100349.
- Glycylphenylalanine + H2O ⇌ Glycine + L-phenylalanine in the cytosol. Hydrolysis of Glycylphenylalanine (EC 3.4.11.2), encoded by Staphylococcus_pasteuri_BAB3__.RAST.CDS.2422 or Staphylococcus_pasteuri_BAB3__.RAST.CDS.564 or Staphylococcus_pasteuri_BAB3__.RAST.CDS.1120. MetaNetX MNXR100357.
- Glycylproline + H2O ⇌ Glycine + L-proline in the cytosol. Hydrolysis of Prolylglycine (EC 3.4.13.18), encoded by Staphylococcus_pasteuri_BAB3__.RAST.CDS.2422 or Staphylococcus_pasteuri_BAB3__.RAST.CDS.564 or Staphylococcus_pasteuri_BAB3__.RAST.CDS.1120. MetaNetX MNXR100360.
- Glycyl-L-tyrosine + H2O ⇌ Glycine + L-tyrosine in the cytosol. Hydrolysis of Glycyl-L-tyrosine (EC 3.4.11.23), encoded by Staphylococcus_pasteuri_BAB3__.RAST.CDS.2422 or Staphylococcus_pasteuri_BAB3__.RAST.CDS.564 or Staphylococcus_pasteuri_BAB3__.RAST.CDS.1120. MetaNetX MNXR29607.
- Gly-Cys + H2O → L-cysteine + Glycine in the cytosol. Gly-Cys aminopeptidase, encoded by Staphylococcus_pasteuri_BAB3__.RAST.CDS.2422 or Staphylococcus_pasteuri_BAB3__.RAST.CDS.564 or Staphylococcus_pasteuri_BAB3__.RAST.CDS.1120. MetaNetX MNXR29604.